Organism: Brassica oleracea
Source: MapMan bin assignment (PLAZA 5.0)

Genes assigned to this bin (2):
- BolC7t46462H
- BolC1t00448H

MapMan bin: Solute transport > primary active transport > V-type ATPase complex > peripheral V1 subcomplex > subunit H
Identifier: 24.1.1.2.8
Parent bin: Solute transport > primary active transport > V-type ATPase complex > peripheral V1 subcomplex
